Hyaluronan biosynthesis in Pachyramphus minor

Class: Glycan biosynthesis. Proteins placed by automatic annotation (unreviewed entries).

Member: hyaluronan synthase (EC 2.4.1.212). Genes: Has2 (PACMIN_R01268, A0A7K5DLD3)
  N-acetyl-beta-D-glucosaminyl-(1->4)-[hyaluronan](n) + UDP-alpha-D-glucuronate = [hyaluronan](n+1) + UDP + H(+) [RHEA:12528]
  [hyaluronan](n) + UDP-N-acetyl-alpha-D-glucosamine = N-acetyl-beta-D-glucosaminyl-(1->4)-[hyaluronan](n) + UDP + H(+) [RHEA:20465]
